A KEGG organism pathway
Organism: Shewanella mesophila (Prokaryotes > Bacteria > other Gammaproteobacteria > Shewanella)
Projected from a reference pathway through KEGG orthologs, so not all of it need apply to this organism.
Only part of this genome's gene assignments is listed here.

Reaction sequence 1
Step 1: D-Fructose 6-phosphate => D-Glucosamine 6-phosphate. L-Glutamine + D-Fructose 6-phosphate <=> L-Glutamate + D-Glucosamine 6-phosphate (R00768, EC 2.6.1.16). Catalysed by glutamine---fructose-6-phosphate transaminase (isomerizing): glmS (K0I73_18905).
Step 2: D-Glucosamine 6-phosphate <=> alpha-D-Glucosamine 1-phosphate. alpha-D-Glucosamine 1-phosphate <=> D-Glucosamine 6-phosphate (R02060, EC 5.4.2.10). Catalysed by phosphoglucosamine mutase: glmM (K0I73_05275).
Step 3: alpha-D-Glucosamine 1-phosphate => N-Acetyl-alpha-D-glucosamine 1-phosphate. Acetyl-CoA + alpha-D-Glucosamine 1-phosphate <=> CoA + N-Acetyl-alpha-D-glucosamine 1-phosphate (R05332, EC 2.3.1.157). Catalysed by bifunctional UDP-N-acetylglucosamine pyrophosphorylase / glucosamine-1-phosphate N-acetyltransferase: glmU (K0I73_18920).
Step 4: N-Acetyl-alpha-D-glucosamine 1-phosphate => UDP-N-acetyl-alpha-D-glucosamine. UTP + N-Acetyl-alpha-D-glucosamine 1-phosphate <=> Diphosphate + UDP-N-acetyl-alpha-D-glucosamine (R00416, EC 2.7.7.23). Catalysed by bifunctional UDP-N-acetylglucosamine pyrophosphorylase / glucosamine-1-phosphate N-acetyltransferase: glmU.
Step 5: UDP-N-acetyl-alpha-D-glucosamine => UDP-N-acetyl-3-(1-carboxyvinyl)-D-glucosamine. Phosphoenolpyruvate + UDP-N-acetyl-alpha-D-glucosamine <=> UDP-N-acetyl-3-(1-carboxyvinyl)-D-glucosamine + Orthophosphate (R00660, EC 2.5.1.7). Catalysed by UDP-N-acetylglucosamine 1-carboxyvinyltransferase: murA (K0I73_02820).
Step 6: UDP-N-acetyl-3-(1-carboxyvinyl)-D-glucosamine => UDP-N-acetylmuramate. UDP-N-acetylmuramate + NAD+ <=> UDP-N-acetyl-3-(1-carboxyvinyl)-D-glucosamine + NADH + H+ (R03191, EC 1.3.1.98). Catalysed by UDP-N-acetylmuramate dehydrogenase: murB (K0I73_00645). Alternatively: UDP-N-acetylmuramate + NADP+ <=> UDP-N-acetyl-3-(1-carboxyvinyl)-D-glucosamine + NADPH + H+ (R03192, EC 1.3.1.98). Catalysed by UDP-N-acetylmuramate dehydrogenase: murB.

Reaction sequence 2
Step 1: 1,6-Anhydro-N-acetyl-beta-muramate => N-Acetylmuramic acid 6-phosphate. ATP + 1,6-Anhydro-N-acetyl-beta-muramate + H2O <=> ADP + N-Acetylmuramic acid 6-phosphate (R12755, EC 2.7.1.170). Catalysed by anhydro-N-acetylmuramic acid kinase: K0I73_14150.
Step 2: N-Acetylmuramic acid 6-phosphate => N-Acetylmuramate. N-Acetylmuramic acid 6-phosphate + H2O <=> N-Acetylmuramate + Orthophosphate (R11785, EC 3.1.3.105). Catalysed by N-acetyl-D-muramate 6-phosphate phosphatase: K0I73_09180.
Step 3: N-Acetylmuramate => N-Acetylmuramic acid alpha-1-phosphate. N-Acetylmuramate + ATP <=> N-Acetylmuramic acid alpha-1-phosphate + ADP (R11024, EC 2.7.1.221). Catalysed by N-acetylmuramate 1-kinase: K0I73_14720.
Step 4: N-Acetylmuramic acid alpha-1-phosphate => UDP-N-acetylmuramate. N-Acetylmuramic acid alpha-1-phosphate + UTP <=> UDP-N-acetylmuramate + Diphosphate (R11025, EC 2.7.7.99). Catalysed by N-acetyl-alpha-D-muramate 1-phosphate uridylyltransferase: K0I73_14715.

Reaction sequence 3 (genes listed for only part of it)
Step 1: alpha-D-Glucose => alpha-D-Glucose 6-phosphate. Reaction R01786 or R02189.
Step 2: alpha-D-Glucose 6-phosphate <=> D-Glucose 1-phosphate. D-Glucose 1-phosphate <=> alpha-D-Glucose 6-phosphate (R00959, EC 5.4.2.2). Catalysed by phosphoglucomutase: pgm (K0I73_09720).
Step 3: D-Glucose 1-phosphate <=> UDP-glucose. UTP + D-Glucose 1-phosphate <=> Diphosphate + UDP-glucose (R00289, EC 2.7.7.9). Catalysed by UTP--glucose-1-phosphate uridylyltransferase: galU (K0I73_12085), galU (K0I73_12225).

Further reactions
* UDP-glucose => UDP-glucuronate. UDP-glucose + H2O + 2 NAD+ <=> UDP-glucuronate + 2 NADH + 2 H+ (R00286, EC 1.1.1.22). Catalysed by UDPglucose 6-dehydrogenase: K0I73_12230.
* D-Mannose 6-phosphate <=> D-Mannose 1-phosphate (R01818, EC 5.4.2.8). Catalysed by phosphomannomutase: K0I73_06615.
* alpha-D-Galactose => alpha-D-Galactose 1-phosphate. ATP + alpha-D-Galactose <=> ADP + alpha-D-Galactose 1-phosphate (R01092, EC 2.7.1.6). Catalysed by galactokinase: galK (K0I73_16465).
* UDP-glucose <=> UDP-alpha-D-galactose (R00291, EC 5.1.3.2). Catalysed by UDP-glucose 4-epimerase: galE (K0I73_12090).
* D-Glucosamine 6-phosphate => D-Fructose 6-phosphate. D-Glucosamine 6-phosphate + H2O <=> D-Fructose 6-phosphate + Ammonia (R00765, EC 3.5.99.6). Catalysed by glucosamine-6-phosphate deaminase: nagB (K0I73_15025).
* N-Acetyl-D-glucosamine 6-phosphate => D-Glucosamine 6-phosphate. N-Acetyl-D-glucosamine 6-phosphate + H2O <=> D-Glucosamine 6-phosphate + Acetate (R02059, EC 3.5.1.25). Catalysed by N-acetylglucosamine-6-phosphate deacetylase: nagA (K0I73_13620).
* N-Acetyl-D-glucosamine => N-Acetyl-D-glucosamine 6-phosphate. Protein N(pi)-phospho-L-histidine + N-Acetyl-D-glucosamine <=> Protein histidine + N-Acetyl-D-glucosamine 6-phosphate (R05199, EC 2.7.1.193). Catalysed by sugar PTS system EIIA component: crr (K0I73_09960).
* N-Acetyl-D-glucosamine => N-Acetyl-alpha-D-glucosamine 1-phosphate. N-Acetyl-D-glucosamine + ATP <=> N-Acetyl-alpha-D-glucosamine 1-phosphate + ADP (R08968, EC 2.7.1.162, 2.7.1.-). Catalysed by N-acetylmuramate 1-kinase: K0I73_14720.
* D-Glucosamine => D-Glucosamine 6-phosphate. ATP + D-Glucosamine <=> ADP + D-Glucosamine 6-phosphate (R01961, EC 2.7.1.8). Catalysed by glucosamine kinase: K0I73_13625.
* Chitobiose => N-Acetyl-D-glucosamine. Chitobiose + H2O <=> 2 N-Acetyl-D-glucosamine (R00022, EC 3.2.1.52). Catalysed by beta-N-acetylhexosaminidase: nagZ (K0I73_07625); hexosaminidase: K0I73_13630.
* N-Acetylmuramate => N-Acetylmuramic acid 6-phosphate. N-Acetylmuramate + Protein N(pi)-phospho-L-histidine <=> N-Acetylmuramic acid 6-phosphate + Protein histidine (R08559, EC 2.7.1.192). Catalysed by sugar PTS system EIIA component: crr.
* alpha-D-Glucose 6-phosphate <=> beta-D-Fructose 6-phosphate (R02740, EC 5.3.1.9). Catalysed by glucose-6-phosphate isomerase: pgi (K0I73_13815).
* alpha-D-Glucose 6-phosphate <=> D-Fructose 6-phosphate (R13199, EC 5.3.1.9). Catalysed by glucose-6-phosphate isomerase: pgi.
* D-Glucose 1-phosphate <=> ADP-glucose. ATP + D-Glucose 1-phosphate <=> Diphosphate + ADP-glucose (R00948, EC 2.7.7.27). Catalysed by glucose-1-phosphate adenylyltransferase: glgC (K0I73_13360).
* D-Glucose 1-phosphate => dTDP-glucose. dTTP + D-Glucose 1-phosphate <=> Diphosphate + dTDP-glucose (R02328, EC 2.7.7.24). Catalysed by glucose-1-phosphate thymidylyltransferase: rfbA (K0I73_12220).
* D-Fructose => D-Fructose 6-phosphate. ATP + D-Fructose <=> ADP + D-Fructose 6-phosphate (R00760, EC 2.7.1.4). Catalysed by fructokinase: K0I73_06455, mak (K0I73_12115).
* D-Glucose => alpha-D-Glucose 6-phosphate. Protein N(pi)-phospho-L-histidine + D-Glucose <=> Protein histidine + alpha-D-Glucose 6-phosphate (R02738, EC 2.7.1.199). Catalysed by sugar PTS system EIIA component: crr; glucose PTS system EIICB or EIICBA component: ptsG (K0I73_04255), K0I73_06150.

This pathway is Amino sugar and nucleotide sugar metabolism - Shewanella mesophila.
KEGG pathway smes00520
Class: Metabolism > Glycan biosynthesis and metabolism

Modules complete in this genome
* UDP-GlcNAc biosynthesis, prokaryotes, Fru-6P => UDP-GlcNAc (M00909)
* UDP-MurNAc biosynthesis, Fru-6P => UDP-MurNAc (M00995)
* UDP-MurNAc biosynthesis, anhMurNAc => UDP-MurNAc (M00996)
